Bradi3g02980 targets
Brachypodium distachyon, PlantRegMap

Method: promoter motif matches that lie in conserved elements or pass the FunTFBS conservation filter

Targets with a functional binding site (FunTFBS) (52):
Bradi1g03730, Bradi1g11270, Bradi1g12910, Bradi1g18796, Bradi1g18800, Bradi1g20790, Bradi1g23070, Bradi1g31987, Bradi1g34857, Bradi1g37230, Bradi1g68880, Bradi2g00881, Bradi2g02610, Bradi2g08700, Bradi2g10880, Bradi2g12590, Bradi2g19290, Bradi2g23730, Bradi2g29342, Bradi2g31973, Bradi2g33360, Bradi2g34250, Bradi2g36000, Bradi2g36890, Bradi2g41941,
Bradi2g43350, Bradi2g46102, Bradi2g55050, Bradi2g61500, Bradi3g27670, Bradi3g28367, Bradi3g31860, Bradi3g40497, Bradi3g40960, Bradi3g45530, Bradi3g45800, Bradi3g47985, Bradi3g51660, Bradi3g51930, Bradi3g55780, Bradi4g05600, Bradi4g06040, Bradi4g09869, Bradi4g13920, Bradi4g28970, Bradi4g29846, Bradi4g31158, Bradi4g36861, Bradi4g42060, Bradi4g43770,
Bradi4g43780, Bradi5g04683

Targets with a motif in a conserved element (113):
Bradi2g30818, Bradi1g25390, Bradi1g46622, Bradi2g08060, Bradi3g54865, Bradi1g48305, Bradi3g36390, Bradi1g43950, Bradi2g61767, Bradi2g22787, Bradi4g36460, Bradi1g24760, Bradi3g29462, Bradi3g03170, Bradi2g23230, Bradi5g21600, Bradi1g07650, Bradi4g27920, Bradi1g32530, Bradi2g12470, Bradi3g21852, Bradi2g42956, Bradi3g18300, Bradi2g52947, Bradi4g39060,
Bradi2g55150, Bradi1g57453, Bradi3g36760, Bradi1g49990, Bradi3g08100, Bradi2g07086, Bradi1g67760, Bradi1g09010, Bradi1g08900, Bradi1g50810, Bradi5g17150, Bradi1g15170, Bradi5g15587, Bradi3g05767, Bradi1g60030, Bradi3g27625, Bradi3g17476, Bradi3g13960, Bradi4g28627, Bradi1g52562, Bradi3g16250, Bradi1g38356, Bradi5g25760, Bradi3g52590, Bradi3g42580,
Bradi1g21200, Bradi2g54957, Bradi2g05226, Bradi4g15230, Bradi2g21290, Bradi4g03340, Bradi3g30200, Bradi1g51242, Bradi1g36511, Bradi5g19660, Bradi2g24090, Bradi2g54080, Bradi4g16023, Bradi3g08150, Bradi1g02597, Bradi3g31110, Bradi5g19358, Bradi3g35800, Bradi3g44080, Bradi2g27760, Bradi3g60510, Bradi4g19553, Bradi2g41330, Bradi1g36711, Bradi3g31115,
Bradi2g48950, Bradi2g60140, Bradi2g54945, Bradi2g55210, Bradi1g66650, Bradi1g58350, Bradi4g04820, Bradi2g53160, Bradi2g00510, Bradi2g48340, Bradi2g27710, Bradi2g41027, Bradi1g05996, Bradi3g05760, Bradi1g42670, Bradi1g42340, Bradi3g37906, Bradi3g43780, Bradi3g35523, Bradi3g38600, Bradi5g25570, Bradi1g46540, Bradi1g20190, Bradi2g61717, Bradi2g34950,
Bradi4g45220, Bradi2g24905, Bradi1g55620, Bradi1g63390, Bradi2g23916, Bradi2g27020, Bradi2g21760, Bradi1g55230, Bradi3g42640, Bradi2g21115, Bradi3g15580, Bradi3g02024, Bradi2g01430
